A KEGG organism pathway
Organism: Crocosphaera watsonii (Prokaryotes > Bacteria > Cyanobacteriota > Crocosphaera)
Derived from the reference map by orthology, which does not show that the pathway is active here.

[Reaction sequence 1]
Step 1: UDP => dUDP. dUDP + Thioredoxin disulfide + H2O <=> Thioredoxin + UDP (R02018, EC 1.17.4.1). Catalysed by ribonucleoside-diphosphate reductase alpha chain: CwatDRAFT_6464; ribonucleoside-diphosphate reductase beta chain: CwatDRAFT_5016.
Step 2: dUDP <=> dUTP. ATP + dUDP <=> ADP + dUTP (R02331, EC 2.7.4.6). Catalysed by nucleoside-diphosphate kinase: CwatDRAFT_6188.
Step 3: dUTP => dUMP. dUTP + H2O <=> dUMP + Diphosphate (R02100, EC 3.6.1.23). Catalysed by dUTP diphosphatase: CwatDRAFT_4066.
Step 4: dUMP => dTMP. dUMP + 5,10-Methylenetetrahydrofolate <=> Dihydrofolate + dTMP (R02101, EC 2.1.1.45). Catalysed by thymidylate synthase: CwatDRAFT_4064.
Step 5: dTMP => dTDP. ATP + dTMP <=> ADP + dTDP (R02094, EC 2.7.4.9). Catalysed by dTMP kinase: CwatDRAFT_1340.
Step 6: dTDP <=> dTTP. ATP + dTDP <=> ADP + dTTP (R02093, EC 2.7.4.6). Catalysed by nucleoside-diphosphate kinase: CwatDRAFT_6188.

[Reaction sequence 2]
Step 1: ADP => dADP. dADP + Thioredoxin disulfide + H2O <=> Thioredoxin + ADP (R02017, EC 1.17.4.1). Catalysed by ribonucleoside-diphosphate reductase alpha chain: CwatDRAFT_6464; ribonucleoside-diphosphate reductase beta chain: CwatDRAFT_5016.
Step 2: dADP => dATP. ATP + dADP <=> ADP + dATP (R01137, EC 2.7.4.6). Catalysed by nucleoside-diphosphate kinase: CwatDRAFT_6188.
Step 3: New starting compound: GDP => dGDP. dGDP + Thioredoxin disulfide + H2O <=> GDP + Thioredoxin (R02019, EC 1.17.4.1). Catalysed by ribonucleoside-diphosphate reductase alpha chain: CwatDRAFT_6464; ribonucleoside-diphosphate reductase beta chain: CwatDRAFT_5016.
Step 4: dGDP => dGTP. ATP + dGDP <=> ADP + dGTP (R01857, EC 2.7.4.6). Catalysed by nucleoside-diphosphate kinase: CwatDRAFT_6188.
Step 5: New starting compound: CDP => dCDP. dCDP + Thioredoxin disulfide + H2O <=> Thioredoxin + CDP (R02024, EC 1.17.4.1). Catalysed by ribonucleoside-diphosphate reductase alpha chain: CwatDRAFT_6464; ribonucleoside-diphosphate reductase beta chain: CwatDRAFT_5016.
Step 6: dCDP <=> dCTP. ATP + dCDP <=> ADP + dCTP (R02326, EC 2.7.4.6). Catalysed by nucleoside-diphosphate kinase: CwatDRAFT_6188.
Step 7: New starting compound: UDP => dUDP. Reaction R02018 (CwatDRAFT_6464, CwatDRAFT_5016), as in step 1 of reaction sequence 1.
Step 8: dUDP <=> dUTP. Reaction R02331 (CwatDRAFT_6188), as in step 2 of reaction sequence 1.

[Reaction sequence 3]
Step 1: L-Glutamine => Carbamoyl phosphate. 2 ATP + L-Glutamine + HCO3- + H2O <=> 2 ADP + Orthophosphate + L-Glutamate + Carbamoyl phosphate (R00575, EC 6.3.5.5). Catalysed by carbamoyl-phosphate synthase large subunit: CwatDRAFT_5742; carbamoyl-phosphate synthase small subunit: CwatDRAFT_5089.
Step 2: Carbamoyl phosphate => N-Carbamoyl-L-aspartate. Carbamoyl phosphate + L-Aspartate <=> Orthophosphate + N-Carbamoyl-L-aspartate (R01397, EC 2.1.3.2). Catalysed by aspartate carbamoyltransferase catalytic subunit: CwatDRAFT_6596.
Step 3: N-Carbamoyl-L-aspartate <=> (S)-Dihydroorotate. (S)-Dihydroorotate + H2O <=> N-Carbamoyl-L-aspartate (R01993, EC 3.5.2.3). Catalysed by dihydroorotase: CwatDRAFT_3134, CwatDRAFT_3286.
Step 4: (S)-Dihydroorotate <=> Orotate. (S)-Dihydroorotate + Fumarate <=> Orotate + Succinate (R01867, EC 1.3.98.1). Catalysed by dihydroorotate dehydrogenase (fumarate): CwatDRAFT_4407. Alternatively: (S)-Dihydroorotate + Quinone <=> Orotate + Hydroquinone (R01868, EC 1.3.5.2). Catalysed by dihydroorotate dehydrogenase: CwatDRAFT_4298.
Step 5: Orotate + 5-Phospho-alpha-D-ribose 1-diphosphate <=> Orotidine 5'-phosphate. Orotidine 5'-phosphate + Diphosphate <=> Orotate + 5-Phospho-alpha-D-ribose 1-diphosphate (R01870, EC 2.4.2.10). Catalysed by orotate phosphoribosyltransferase: CwatDRAFT_4370; uridine monophosphate synthetase: CwatDRAFT_2255.
Step 6: Orotidine 5'-phosphate => UMP. Orotidine 5'-phosphate <=> UMP + CO2 (R00965, EC 4.1.1.23). Catalysed by orotidine-5'-phosphate decarboxylase: CwatDRAFT_3688; uridine monophosphate synthetase: CwatDRAFT_2255.

[Reaction sequence 4 (genes listed for only part of it)]
Step 1: UMP <=> UDP. Reaction R00158. No gene is listed for this step.
Step 2: UDP <=> UTP. ATP + UDP <=> ADP + UTP (R00156, EC 2.7.4.6). Catalysed by nucleoside-diphosphate kinase: CwatDRAFT_6188.
Step 3: UTP => CTP. ATP + UTP + Ammonia <=> ADP + Orthophosphate + CTP (R00571, EC 6.3.4.2). Catalysed by CTP synthase: CwatDRAFT_0174. Alternatively: ATP + UTP + L-Glutamine + H2O <=> ADP + Orthophosphate + CTP + L-Glutamate (R00573, EC 6.3.4.2). Catalysed by CTP synthase: CwatDRAFT_0174.
Step 4: CTP <=> CDP. ATP + CDP <=> ADP + CTP (R00570, EC 2.7.4.6). Catalysed by nucleoside-diphosphate kinase: CwatDRAFT_6188.

[Further reactions]
Uracil => UMP. UMP + Diphosphate <=> Uracil + 5-Phospho-alpha-D-ribose 1-diphosphate (R00966, EC 2.4.2.9). Catalysed by uracil phosphoribosyltransferase: CwatDRAFT_3147; pyrimidine operon attenuation protein / uracil phosphoribosyltransferase: CwatDRAFT_6742.
UMP => Uridine. UMP + H2O <=> Uridine + Orthophosphate (R00963, EC 3.1.3.5). Catalysed by 5'/3'-nucleotidase: CwatDRAFT_1308, CwatDRAFT_2497; 5'-nucleotidase / UDP-sugar diphosphatase: CwatDRAFT_1549.
dUMP => dUDP. ATP + dUMP <=> ADP + dUDP (R02098, EC 2.7.4.9). Catalysed by dTMP kinase: CwatDRAFT_1340.
dUMP => Deoxyuridine. dUMP + H2O <=> Deoxyuridine + Orthophosphate (R02102, EC 3.1.3.5). Catalysed by 5'/3'-nucleotidase: CwatDRAFT_1308, CwatDRAFT_2497; 5'-nucleotidase / UDP-sugar diphosphatase: CwatDRAFT_1549.
dTMP => Thymidine. dTMP + H2O <=> Thymidine + Orthophosphate (R01569, EC 3.1.3.5). Catalysed by 5'/3'-nucleotidase: CwatDRAFT_1308, CwatDRAFT_2497; 5'-nucleotidase / UDP-sugar diphosphatase: CwatDRAFT_1549.
dTTP => dTMP. dTTP + H2O <=> dTMP + Diphosphate (R11323, EC 3.6.1.-). Catalysed by nucleoside triphosphate pyrophosphatase: CwatDRAFT_2247.
UTP => UMP. UTP + H2O <=> UMP + Diphosphate (R00662, EC 3.6.1.-). Catalysed by nucleoside triphosphate pyrophosphatase: CwatDRAFT_2247.
CTP => CMP. CTP + H2O <=> CMP + Diphosphate (R00515, EC 3.6.1.-). Catalysed by nucleoside triphosphate pyrophosphatase: CwatDRAFT_2247.
Cytosine => Uracil. Cytosine + H2O <=> Uracil + Ammonia (R00974, EC 3.5.4.1). Catalysed by cytosine/creatinine deaminase: CwatDRAFT_1740.
CMP => Cytidine. CMP + H2O <=> Cytidine + Orthophosphate (R00511, EC 3.1.3.5). Catalysed by 5'/3'-nucleotidase: CwatDRAFT_1308, CwatDRAFT_2497; 5'-nucleotidase / UDP-sugar diphosphatase: CwatDRAFT_1549.
CMP <=> CDP. ATP + CMP <=> ADP + CDP (R00512, EC 2.7.4.25). Catalysed by pantoate ligase / CMP/dCMP kinase: CwatDRAFT_6150.
dCMP => dUMP. dCMP + H2O <=> dUMP + Ammonia (R01663, EC 3.5.4.12). Catalysed by dCMP deaminase: CwatDRAFT_4067.
dCMP => Deoxycytidine. dCMP + H2O <=> Deoxycytidine + Orthophosphate (R01664, EC 3.1.3.5). Catalysed by 5'/3'-nucleotidase: CwatDRAFT_1308, CwatDRAFT_2497; 5'-nucleotidase / UDP-sugar diphosphatase: CwatDRAFT_1549.
dCMP <=> dCDP. ATP + dCMP <=> ADP + dCDP (R01665, EC 2.7.4.25). Catalysed by pantoate ligase / CMP/dCMP kinase: CwatDRAFT_6150.
2'-Deoxy-5-hydroxymethylcytidine-5'-diphosphate => 2'-Deoxy-5-hydroxymethylcytidine-5'-triphosphate. 2'-Deoxy-5-hydroxymethylcytidine-5'-diphosphate + ATP <=> 2'-Deoxy-5-hydroxymethylcytidine-5'-triphosphate + ADP (R00139, EC 2.7.4.6). Catalysed by nucleoside-diphosphate kinase: CwatDRAFT_6188.
5-Methylcytosine => Thymine. 5-Methylcytosine + H2O <=> Thymine + Ammonia (R01411, EC 3.5.4.1). Catalysed by cytosine/creatinine deaminase: CwatDRAFT_1740.
3'-UMP => Uridine. 3'-UMP + H2O <=> Uridine + Orthophosphate (R01877, EC 3.1.3.6). Catalysed by 5'/3'-nucleotidase: CwatDRAFT_1308, CwatDRAFT_2497.
3'-CMP => Cytidine. 3'-CMP + H2O <=> Cytidine + Orthophosphate (R02370, EC 3.1.3.6). Catalysed by 5'/3'-nucleotidase: CwatDRAFT_1308, CwatDRAFT_2497.

[Compounds on the reference map, across all species]
UDP; DNA; RNA; CMP; CTP; L-Glutamine; UTP; Urea; beta-Alanine; UMP; Uracil; CDP; 5-Phospho-alpha-D-ribose 1-diphosphate; Carbamoyl phosphate; Thymine; Thymidine; 3-Oxopropanoate; dCMP; Orotate; Uridine; (S)-Dihydroorotate; dTDP; dTMP; dUMP; Cytosine; Malonate; 5,6-Dihydrouracil; N-Carbamoyl-L-aspartate; dCTP; dTTP; dUTP; Cytidine; Deoxyuridine; 2-Deoxy-D-ribose 1-phosphate; dCDP; Barbiturate; Deoxycytidine; 3',5'-Cyclic CMP; 3-Hydroxypropanoate; Orotidine 5'-phosphate; Pseudouridine 5'-phosphate; (R)-3-Amino-2-methylpropanoate; dUDP; 3'-UMP; Carbamate; Pseudouridine; Methylmalonate; 2',3'-Cyclic CMP; 2',3'-Cyclic UMP; 5-Methylcytosine; 3-Ureidopropionate; 5-Hydroxymethyldeoxycytidylate; 5-Methylbarbiturate; 3'-CMP; P1,P4-Bis(5'-uridyl) tetraphosphate; 2'-Deoxy-5-hydroxymethylcytidine-5'-diphosphate; 2'-Deoxy-5-hydroxymethylcytidine-5'-triphosphate; 3-Oxo-3-ureidopropanoate; (Z)-3-Ureidoacrylate peracid; (Z)-3-Peroxyaminoacrylate; Aminoacrylate; Ureidoacrylate; 3-Oxo-3-ureidoisobutyrate; (R)-5,6-Dihydrothymine; (R)-3-Ureidoisobutyrate; 3',5'-Cyclic UMP

This pathway is Pyrimidine metabolism - Crocosphaera watsonii.
KEGG pathway cwa00240
Class: Metabolism > Nucleotide metabolism

[Modules complete in this genome]
Deoxyribonucleotide biosynthesis, ADP/GDP/CDP/UDP => dATP/dGTP/dCTP/dUTP (M00053)
Pyrimidine deoxyribonucleotide biosynthesis, UDP => dTTP (M00938)

[Related pathways]
Pentose phosphate pathway; Arginine biosynthesis; Alanine, aspartate and glutamate metabolism; Valine, leucine and isoleucine degradation; beta-Alanine metabolism
